RNA biosynthesis > DNA-dependent RNA polymerase (Pol) complexes > Pol I-V shared regulatory components > subunit 12
Tripterygium wilfordii, MapMan bin assignment (PLAZA 5.0)

Identifier: 15.1.6.10
Parent bin: RNA biosynthesis > DNA-dependent RNA polymerase (Pol) complexes > Pol I-V shared regulatory components

Genes assigned to this bin (2):
- TWI81G0978
- TWI36G0745
